Coenzyme A biosynthesis in Agromyces cerinus subsp. cerinus

Class: Cofactor biosynthesis. Proteins placed by automatic annotation (unreviewed entries).

Sub-pathway: CoA from (R)-pantothenate
Step 1 of 5: pantothenate kinase (EC 2.7.1.33). Genes: coaA (SAMN05443544_1999, A0A1N6FF89)
  (R)-pantothenate + ATP = (R)-4'-phosphopantothenate + ADP + H(+) [RHEA:16373]
Step 3 of 5: phosphopantothenoylcysteine decarboxylase (EC 4.1.1.36); phosphopantothenate--cysteine ligase (CTP) (EC 6.3.2.5). Genes: coaBC (SAMN05443544_0722, A0A1N6DTW6)
  N-[(R)-4-phosphopantothenoyl]-L-cysteine + H(+) = (R)-4'-phosphopantetheine + CO2 [RHEA:16793]
  (R)-4'-phosphopantothenate + L-cysteine + CTP = N-[(R)-4-phosphopantothenoyl]-L-cysteine + CMP + diphosphate + H(+) [RHEA:19397]
Step 4 of 5: pantetheine-phosphate adenylyltransferase (EC 2.7.7.3). Genes: coaD (SAMN05443544_0419, A0A1N6DLD1)
  (R)-4'-phosphopantetheine + ATP + H(+) = 3'-dephospho-CoA + diphosphate [RHEA:19801]
Step 5 of 5: dephospho-CoA kinase (EC 2.7.1.24). Genes: coaE (SAMN05443544_0751, A0A1N6DUE6)
  3'-dephospho-CoA + ATP = ADP + CoA + H(+) [RHEA:18245]
